# Adenine and Adenosine Salvage I (PW501513)

Organism: Plesiomonas shigelloides 302-73
Category: Metabolic
Propagated by homology from PW002069

## Description
The salvage of adenine begins with adenine being transporter into the cytosol through a adeP hydrogen symporter. Once in the cytosol adenine is degraded by reacting with a ribose-1-phosphate through an adenosine phosphorylase resulting in the release of a phosphate and adenosine. Adenosine is then deaminated by reacting with water, a hydrogen ion and an adenosine deaminase resulting in the release of an ammonium and a inosine . Inosine then reacts with a phosphate through a inosine phosphorylase resulting in the release of a ribose 1-phosphate and a hypoxanthine. Hypoxanthine reacts with a PRPP through a hypoxanthine phosphoribosyltransferase resulting in the release of a pyrophosphate and a IMP molecule.

## Proteins
Adenosine deaminase; Purine nucleoside phosphorylase deoD-type

## Genes in the diagram
deoD

## Compounds and other labels in the diagram
Adenine; Adenosine; Ammonium; Hydrogen Ion; Hypoxanthine; Inosine; Inosinic acid; Phosphate; Phosphoribosyl pyrophosphate; Pyrophosphate; Ribose 1-phosphate; Water

## Reactions among these elements
1. Adenosine + Water + Hydrogen Ion => Ammonium + Inosine; catalysed by adenosine deaminase
2. Hypoxanthine + Phosphoribosyl pyrophosphate => Inosinic acid + Pyrophosphate; catalysed by xanthine-guanine phosphoribosyltransferase